Carbohydrate-active enzymes of one genome, by CAZy family (locus or protein name [GenBank protein]).
GlycosylTransferases (GT) in 1 proteins

GT4
  ATP_00083 [CAP18270.1]

Together, these records describe Candidatus Phytoplasma mali.